# Hoxc6
Organism: Mus musculus (translated from human by orthology)
Evidence: text mining, prediction, high-throughput screens or automatic expansion of pathway diagrams; not curated as such by hand
Identifier: P10629
Protein name: Homeobox protein Hox-C6

Text-mined or predicted regulation:
- Kmt2a (Histone-lysine N-methyltransferase 2A) induces transcription of Hoxc6 [ExTRI; PMID 21683083]
- Ncor1 induces transcription of Hoxc6 [ExTRI; PMID 21683083]
- Transcription factors without a cited paper, each regulates transcription of Hoxc6: Bcl11a, Ebf1, Ep300, Fosl2, Hdac2, Irf4, Max, Mef2a, Mef2c, Nanog, Pax5, Pou5f1, Spi1, Srf, Tcf12, Zeb1 [ENCODE-distal]; Ctcf [ENCODE-distal, PAZAR, DoRothEA confidence D]; E2f1, Egr1, Foxa1, Hnf4a, Stat1 [PAZAR, DoRothEA confidence D]; Pcgf2 [ReMap, DoRothEA confidence D]; Suz12 [ENCODE-proximal]